# Vesicle trafficking > post-Golgi trafficking > vesicle tethering > HOPS/CORVET tethering complexes > component VPS33

Organism: Trifolium pratense
Source: MapMan bin assignment (PLAZA 5.0)

Genes assigned to this bin (2):
- TPR.G10283
- TPR.G10285

Identifier: 22.3.4.9.4
Parent bin: Vesicle trafficking > post-Golgi trafficking > vesicle tethering > HOPS/CORVET tethering complexes
